Multi-process regulation > UPR (Unfolded Protein Response) signalling
Carpinus fangiana, MapMan bin assignment (PLAZA 5.0)

Identifier: 27.11
Parent bin: Multi-process regulation
Child terms with annotated genes: Multi-process regulation > UPR (Unfolded Protein Response) signalling > IRE1-bZIP60 pathway (10); Multi-process regulation > UPR (Unfolded Protein Response) signalling > S1P/S2P-bZIP17/28 pathway (1)

Multi-process regulation > UPR (Unfolded Protein Response) signalling > IRE1-bZIP60 pathway (10):
Cfa000948, Cfa000949, Cfa005107, Cfa006718, Cfa011925, Cfa014151, Cfa015680, Cfa021356, Cfa021993, Cfa022229

Multi-process regulation > UPR (Unfolded Protein Response) signalling > S1P/S2P-bZIP17/28 pathway (1):
Cfa019972
